Glycerophospholipid metabolism in Acanthopleuribacter pedis

Class: Membrane lipid metabolism. Proteins placed by automatic annotation (unreviewed entries).

Member: glycerol-3-phosphate dehydrogenase [NAD(P)(+)] (EC 1.1.1.94); glycerol-3-phosphate dehydrogenase (NAD(+)) (EC 1.1.1.8). Genes: gpsA (J3U88_27475, A0A8J7QB35)
  sn-glycerol 3-phosphate + NAD(+) = dihydroxyacetone phosphate + NADH + H(+) [RHEA:11092]
  sn-glycerol 3-phosphate + NADP(+) = dihydroxyacetone phosphate + NADPH + H(+) [RHEA:11096]
